Solute transport > porins > outer membrane porin (OEP37)
Coffea canephora, MapMan bin assignment (PLAZA 5.0)

Identifier: 24.4.5
Parent bin: Solute transport > porins

Genes assigned to this bin (1):
- Cc03_g15980
